Organism: Macaca mulatta

Ligands in cell-cell communication lists:
1. [this receptor]: listed by ConnectomeDB2025; inferred from the human pair; PMID 16440004, 25374360
2. UNC5A: listed by ConnectomeDB2025; inferred from the human pair; PMID 26633812
3. UNC5B: listed by ConnectomeDB2025; inferred from the human pair; PMID 26633812
4. UNC5C: listed by ConnectomeDB2025; inferred from the human pair; PMID 26633812
5. UNC5D: listed by ConnectomeDB2025; inferred from the human pair; PMID 26633812

Receptor: FLRT3